Nitrate reduction (assimilation) in Acidiphilium rubrum

Class: Nitrogen metabolism. Proteins placed by automatic annotation (unreviewed entries).

Other members. Genes: SAMN05421828_1318 (A0A8G2CNE2)
